Peptidoglycan biosynthesis in Pseudorhodobacter antarcticus

Class: Cell wall biogenesis. Proteins placed by automatic annotation (unreviewed entries).

Member: D-alanine--D-alanine ligase (EC 6.3.2.4). Genes: ddl (SAMN05216227_10248, A0A1H8J7R9)
  2 D-alanine + ATP = D-alanyl-D-alanine + ADP + phosphate + H(+) [RHEA:11224]
Member: UDP-N-acetylmuramate dehydrogenase (EC 1.3.1.98). Genes: murB (SAMN05216227_10247, A0A1H8J861)
  UDP-N-acetyl-alpha-D-muramate + NADP(+) = UDP-N-acetyl-3-O-(1-carboxyvinyl)-alpha-D-glucosamine + NADPH + H(+) [RHEA:12248]
Member: glutamate racemase (EC 5.1.1.3). Genes: murI (SAMN05216227_100380, A0A1H8BMK5)
  L-glutamate = D-glutamate [RHEA:12813]
Member: UDP-N-acetylmuramoyl-L-alanine--D-glutamate ligase (EC 6.3.2.9). Genes: murD (SAMN05216227_10242, A0A1H8J7J6)
  UDP-N-acetyl-alpha-D-muramoyl-L-alanine + D-glutamate + ATP = UDP-N-acetyl-alpha-D-muramoyl-L-alanyl-D-glutamate + ADP + phosphate + H(+) [RHEA:16429]
Member: UDP-N-acetylglucosamine 1-carboxyvinyltransferase (EC 2.5.1.7). Genes: murA (SAMN05216227_104723, A0A1H8M008)
  phosphoenolpyruvate + UDP-N-acetyl-alpha-D-glucosamine = UDP-N-acetyl-3-O-(1-carboxyvinyl)-alpha-D-glucosamine + phosphate [RHEA:18681]
Member: UDP-N-acetylmuramate--L-alanine ligase (EC 6.3.2.8). Genes: murC (SAMN05216227_10245, A0A1H8J7U4)
  UDP-N-acetyl-alpha-D-muramate + L-alanine + ATP = UDP-N-acetyl-alpha-D-muramoyl-L-alanine + ADP + phosphate + H(+) [RHEA:23372]
Member: UDP-N-acetylmuramoyl-L-alanyl-D-glutamate--2,6-diaminopimelate ligase (EC 6.3.2.13). Genes: murE (SAMN05216227_104912, A0A1H8M4D6)
  UDP-N-acetyl-alpha-D-muramoyl-L-alanyl-D-glutamate + meso-2,6-diaminopimelate + ATP = UDP-N-acetyl-alpha-D-muramoyl-L-alanyl-gamma-D-glutamyl-meso-2,6-diaminopimelate + ADP + phosphate + H(+) [RHEA:23676]
Member: peptidoglycan glycosyltransferase (EC 2.4.99.28). Genes: SAMN05216227_1001123 (A0A1H8AFY3), mrdB (SAMN05216227_1002130, A0A1H8B5T5), SAMN05216227_1003116 (A0A1H8BR40), SAMN05216227_100490 (A0A1H8C7S6), mtgA (SAMN05216227_101111, A0A1H8FHG4)
  [GlcNAc-(1->4)-Mur2Ac(oyl-L-Ala-gamma-D-Glu-L-Lys-D-Ala-D-Ala)](n)-di-trans,octa-cis-undecaprenyl diphosphate + beta-D-GlcNAc-(1->4)-Mur2Ac(oyl-L-Ala-gamma-D-Glu-L-Lys-D-Ala-D-Ala)-di-trans,octa-cis-undecaprenyl diphosphate = [GlcNAc-(1->4)-Mur2Ac(oyl-L-Ala-gamma-D-Glu-L-Lys-D-Ala-D-Ala)](n+1)-di-trans,octa-cis-undecaprenyl diphosphate + di-trans,octa-cis-undecaprenyl diphosphate + H(+) [RHEA:23708]
Member: UDP-N-acetylmuramoyl-tripeptide--D-alanyl-D-alanine ligase (EC 6.3.2.10). Genes: murF (SAMN05216227_104913, A0A1H8M4B1)
  D-alanyl-D-alanine + UDP-N-acetyl-alpha-D-muramoyl-L-alanyl-gamma-D-glutamyl-meso-2,6-diaminopimelate + ATP = UDP-N-acetyl-alpha-D-muramoyl-L-alanyl-gamma-D-glutamyl-meso-2,6-diaminopimeloyl-D-alanyl-D-alanine + ADP + phosphate + H(+) [RHEA:28374]
Member: phospho-N-acetylmuramoyl-pentapeptide-transferase (EC 2.7.8.13). Genes: mraY (SAMN05216227_104914, A0A1H8M4E9)
  UDP-N-acetyl-alpha-D-muramoyl-L-alanyl-gamma-D-glutamyl-meso-2,6-diaminopimeloyl-D-alanyl-D-alanine + di-trans,octa-cis-undecaprenyl phosphate = di-trans,octa-cis-undecaprenyl diphospho-N-acetyl-alpha-D-muramoyl-L-alanyl-D-glutamyl-meso-2,6-diaminopimeloyl-D-alanyl-D-alanine + UMP [RHEA:28386]
Member: undecaprenyldiphospho-muramoylpentapeptide beta-N-acetylglucosaminyltransferase (EC 2.4.1.227). Genes: murG (SAMN05216227_10244, A0A1H8J7U8)
  di-trans,octa-cis-undecaprenyl diphospho-N-acetyl-alpha-D-muramoyl-L-alanyl-D-glutamyl-meso-2,6-diaminopimeloyl-D-alanyl-D-alanine + UDP-N-acetyl-alpha-D-glucosamine = di-trans,octa-cis-undecaprenyl diphospho-[N-acetyl-alpha-D-glucosaminyl-(1->4)]-N-acetyl-alpha-D-muramoyl-L-alanyl-D-glutamyl-meso-2,6-diaminopimeloyl-D-alanyl-D-alanine + UDP + H(+) [RHEA:31227]
Other members. Genes: SAMN05216227_100128 (A0A1H8A747), SAMN05216227_1001164 (A0A1H8AM39), SAMN05216227_100443 (A0A1H8C354), SAMN05216227_100445 (A0A1H8C3A8), SAMN05216227_101212 (A0A1H8FUB6), murJ (SAMN05216227_101263, A0A1H8G0V2), SAMN05216227_101372 (A0A1H8GBB9), SAMN05216227_101757 (A0A1H8HLL1), SAMN05216227_102145 (A0A1H8IRU2), SAMN05216227_102738 (A0A1H8JW15), SAMN05216227_106014 (A0A1H8MS63)
